MapMan bin: Amino acid metabolism > serine group amino acid biosynthesis > glycine > serine hydroxymethyltransferase (SHM)
Species: Arabidopsis thaliana
Database: MapMan bin assignment (MapMan store resource 532)
Identifier: 4.4.3.1
Parent bin: Amino acid metabolism > serine group amino acid biosynthesis > glycine

Genes assigned to this bin (4):
EDA36 SHM4 SHM6 SHM7
